Pyridoxal phosphate biosynthesis in Uruburuella suis 125802

Genome GCF_022870845.1 (Betaproteobacteria); 5 of 8 orthologous groups present.

- PdxB, 4-phosphoerythronate dehydrogenase (COG1052; EC 1.1.1.290): LVJ78_RS00215 (WP_132952698.1, 317 aa)
  4-phospho-D-erythronate + NAD(+) = (R)-3-hydroxy-2-oxo-4-phosphooxybutanoate + NADH + H(+)
- dxs, Deoxyxylulose-5-phosphate synthase (COG1154; EC 2.2.1.7): LVJ78_RS01815 (WP_132954198.1, 628 aa)
  D-glyceraldehyde 3-phosphate + pyruvate + H(+) = 1-deoxy-D-xylulose 5-phosphate + CO2
- pdxA, 4-hydroxy-L-threonine phosphate dehydrogenase PdxA (COG1995; EC 1.1.1.262): LVJ78_RS00945 (WP_132953853.1, 326 aa)
  4-(phosphooxy)-L-threonine + NAD(+) = 3-amino-2-oxopropyl phosphate + CO2 + NADH
- pdxJ, Pyridoxine 5'-phosphate synthase PdxJ (COG0854; EC 2.6.99.2): LVJ78_RS09735 (WP_132953928.1, 243 aa)
  3-amino-2-oxopropyl phosphate + 1-deoxy-D-xylulose 5-phosphate = pyridoxine 5'-phosphate + phosphate + 2 H2O + H(+)
- pdxH, Pyridoxine/pyridoxamine 5'-phosphate oxidase (COG0259; EC 1.4.3.5): LVJ78_RS05820 (WP_132952274.1, 210 aa)
  (1) pyridoxamine 5'-phosphate + O2 + H2O = pyridoxal 5'-phosphate + H2O2 + NH4(+). (2) pyridoxine 5'-phosphate + O2 = pyridoxal 5'-phosphate + H2O2
Not found in this genome: pdxK (COG2240), SNZ1 (COG0214), SNZ2 (COG0311)
